Pathway: Bacterial secretion system - Lapidilactobacillus dextrinicus
KEGG pathway ldx03070
Organism: Lapidilactobacillus dextrinicus (Prokaryotes > Bacteria > Bacilli > Lapidilactobacillus)
Genes are placed on KEGG's reference pathway by orthology. The organism may not use every step.
Only part of this genome's gene assignments is listed here.
Class: Environmental Information Processing > Membrane transport

Gram-negative bacteria secrete a wide range of proteins whose functions include biogenesis of organelles, such as pilli and flagella, nutrient acquisition, virulence, and efflux of drugs and other toxins. Six distinct secretion systems have been shown to mediate protein export through the inner and outer membranes of Gram-negative bacteria. These pathways are highly conserved throughout the Gram-negative bacterial species. In Gram-positive bacteria, secreted proteins are commonly translocated across the single membrane by the Sec pathway or the two-arginine (Tat) pathway.

## Genes
- secA (LH506_01765): preprotein translocase subunit SecA [K03070; EC 7.4.2.8]
- secE (LH506_06065): preprotein translocase subunit SecE [K03073]
- secG (LH506_06980): preprotein translocase subunit SecG [K03075]
- secY (LH506_03060): preprotein translocase subunit SecY [K03076]
- LH506_06145: signal recognition particle protein [K03106; EC 3.6.5.4]
- ftsY (LH506_06155): fused signal recognition particle receptor [K03110]
- yajC (LH506_06895): preprotein translocase subunit YajC [K03210]
- yidC (LH506_06455): YidC/Oxa1 family membrane protein insertase [K03217]
- yidC (LH506_09015): YidC/Oxa1 family membrane protein insertase [K03217]
